A KEGG organism pathway
Organism: Apis mellifera (honey bee) (Eukaryotes > Animals > Insects > Hymenoptera)
Projected from a reference pathway through KEGG orthologs, so not all of it need apply to this organism.

Reactions:
* (1R,2S)-Naphthalene 1,2-oxide => (1R)-Hydroxy-(2R)-glutathionyl-1,2-dihydronaphthalene. (1R,2S)-Naphthalene 1,2-oxide + Glutathione <=> (1R)-Hydroxy-(2R)-glutathionyl-1,2-dihydronaphthalene (R07002, EC 2.5.1.18). Catalysed by glutathione S-transferase: gfzf (725942), 410837, GstD1 (409490), 552314, 726823, 724197; prostaglandin-H2 D-isomerase / glutathione transferase: GstS1 (552304), GstS4 (411045), 552283.
* 1,2-Dihydronaphthalene-1,2-diol => Naphthalene-1,2-diol. 1,2-Dihydronaphthalene-1,2-diol + NADP+ <=> Naphthalene-1,2-diol + NADPH + H+ (R07015, EC 1.3.1.20). Catalysed by dihydrodiol dehydrogenase / D-xylose 1-dehydrogenase (NADP): 412231.
* (1S,2R)-Naphthalene 1,2-oxide => (1R)-Glutathionyl-(2R)-hydroxy-1,2-dihydronaphthalene. (1S,2R)-Naphthalene 1,2-oxide + Glutathione <=> (1R)-Glutathionyl-(2R)-hydroxy-1,2-dihydronaphthalene (R07003, EC 2.5.1.18). Catalysed by glutathione S-transferase: gfzf, 410837, GstD1, 552314, 726823, 724197; prostaglandin-H2 D-isomerase / glutathione transferase: GstS1, GstS4, 552283.
* (1S,2R)-Naphthalene 1,2-oxide => (1S)-Hydroxy-(2S)-glutathionyl-1,2-dihydronaphthalene. (1S,2R)-Naphthalene 1,2-oxide + Glutathione <=> (1S)-Hydroxy-(2S)-glutathionyl-1,2-dihydronaphthalene (R07004, EC 2.5.1.18). Catalysed by glutathione S-transferase: gfzf, 410837, GstD1, 552314, 726823, 724197; prostaglandin-H2 D-isomerase / glutathione transferase: GstS1, GstS4, 552283.
* 1-Nitronaphthalene-7,8-oxide => 1-Nitro-7-hydroxy-8-glutathionyl-7,8-dihydronaphthalene. 1-Nitronaphthalene-7,8-oxide + Glutathione <=> 1-Nitro-7-hydroxy-8-glutathionyl-7,8-dihydronaphthalene (R07023, EC 2.5.1.18). Catalysed by glutathione S-transferase: gfzf, 410837, GstD1, 552314, 726823, 724197; prostaglandin-H2 D-isomerase / glutathione transferase: GstS1, GstS4, 552283.
* 1-Nitronaphthalene-7,8-oxide => 1-Nitro-7-glutathionyl-8-hydroxy-7,8-dihydronaphthalene. 1-Nitronaphthalene-7,8-oxide + Glutathione <=> 1-Nitro-7-glutathionyl-8-hydroxy-7,8-dihydronaphthalene (R07024, EC 2.5.1.18). Catalysed by glutathione S-transferase: gfzf, 410837, GstD1, 552314, 726823, 724197; prostaglandin-H2 D-isomerase / glutathione transferase: GstS1, GstS4, 552283.
* 1-Nitronaphthalene-5,6-oxide => 1-Nitro-5-hydroxy-6-glutathionyl-5,6-dihydronaphthalene. 1-Nitronaphthalene-5,6-oxide + Glutathione <=> 1-Nitro-5-hydroxy-6-glutathionyl-5,6-dihydronaphthalene (R07025, EC 2.5.1.18). Catalysed by glutathione S-transferase: gfzf, 410837, GstD1, 552314, 726823, 724197; prostaglandin-H2 D-isomerase / glutathione transferase: GstS1, GstS4, 552283.
* 1-Nitronaphthalene-5,6-oxide => 1-Nitro-5-glutathionyl-6-hydroxy-5,6-dihydronaphthalene. 1-Nitronaphthalene-5,6-oxide + Glutathione <=> 1-Nitro-5-glutathionyl-6-hydroxy-5,6-dihydronaphthalene (R07026, EC 2.5.1.18). Catalysed by glutathione S-transferase: gfzf, 410837, GstD1, 552314, 726823, 724197; prostaglandin-H2 D-isomerase / glutathione transferase: GstS1, GstS4, 552283.
* Bromobenzene-3,4-oxide => 3,4-Dihydro-3-hydroxy-4-S-glutathionyl bromobenzene. Bromobenzene-3,4-oxide + Glutathione <=> 3,4-Dihydro-3-hydroxy-4-S-glutathionyl bromobenzene (R07069, EC 2.5.1.18). Catalysed by glutathione S-transferase: gfzf, 410837, GstD1, 552314, 726823, 724197; prostaglandin-H2 D-isomerase / glutathione transferase: GstS1, GstS4, 552283.
* Bromobenzene-2,3-oxide => 2,3-Dihydro-2-S-glutathionyl-3-hydroxy bromobenzene. Bromobenzene-2,3-oxide + Glutathione <=> 2,3-Dihydro-2-S-glutathionyl-3-hydroxy bromobenzene (R07070, EC 2.5.1.18). Catalysed by glutathione S-transferase: gfzf, 410837, GstD1, 552314, 726823, 724197; prostaglandin-H2 D-isomerase / glutathione transferase: GstS1, GstS4, 552283.
* Benzo[a]pyrene-7,8-dihydrodiol => 7,8-Dihydro-7-hydroxy-8-S-glutathionyl-benzo[a]pyrene. Benzo[a]pyrene-7,8-dihydrodiol + Glutathione <=> 7,8-Dihydro-7-hydroxy-8-S-glutathionyl-benzo[a]pyrene + H2O (R07084, EC 2.5.1.18). Catalysed by glutathione S-transferase: gfzf, 410837, GstD1, 552314, 726823, 724197; prostaglandin-H2 D-isomerase / glutathione transferase: GstS1, GstS4, 552283.
* Benzo[a]pyrene-4,5-oxide => 4,5-Dihydro-4-hydroxy-5-S-glutathionyl-benzo[a]pyrene. Benzo[a]pyrene-4,5-oxide + Glutathione <=> 4,5-Dihydro-4-hydroxy-5-S-glutathionyl-benzo[a]pyrene (R07083, EC 2.5.1.18). Catalysed by glutathione S-transferase: gfzf, 410837, GstD1, 552314, 726823, 724197; prostaglandin-H2 D-isomerase / glutathione transferase: GstS1, GstS4, 552283.
* 2,2-Dichloroacetaldehyde => S-(2,2-Dichloro-1-hydroxy)ethyl glutathione. 2,2-Dichloroacetaldehyde + Glutathione <=> S-(2,2-Dichloro-1-hydroxy)ethyl glutathione (R07091, EC 2.5.1.18). Catalysed by glutathione S-transferase: gfzf, 410837, GstD1, 552314, 726823, 724197; prostaglandin-H2 D-isomerase / glutathione transferase: GstS1, GstS4, 552283.
* 1,1-Dichloroethylene epoxide => 2-(S-Glutathionyl)acetyl chloride. 1,1-Dichloroethylene epoxide + Glutathione <=> 2-(S-Glutathionyl)acetyl chloride + Hydrochloric acid (R07092, EC 2.5.1.18). Catalysed by glutathione S-transferase: gfzf, 410837, GstD1, 552314, 726823, 724197; prostaglandin-H2 D-isomerase / glutathione transferase: GstS1, GstS4, 552283.
* 2-(S-Glutathionyl)acetyl chloride => 2-(S-Glutathionyl)acetyl glutathione. 2-(S-Glutathionyl)acetyl chloride + Glutathione <=> 2-(S-Glutathionyl)acetyl glutathione + Hydrochloric acid (R07094, EC 2.5.1.18). Catalysed by glutathione S-transferase: gfzf, 410837, GstD1, 552314, 726823, 724197; prostaglandin-H2 D-isomerase / glutathione transferase: GstS1, GstS4, 552283.
* Chloroacetyl chloride => S-(2-Chloroacetyl)glutathione. Chloroacetyl chloride + Glutathione <=> S-(2-Chloroacetyl)glutathione + Hydrochloric acid (R07093, EC 2.5.1.18). Catalysed by glutathione S-transferase: gfzf, 410837, GstD1, 552314, 726823, 724197; prostaglandin-H2 D-isomerase / glutathione transferase: GstS1, GstS4, 552283.
* Chloral hydrate => Trichloroethanol. Chloral hydrate + NADH + H+ <=> Trichloroethanol + NAD+ + H2O (R07105, EC 1.1.1.1). Catalysed by S-(hydroxymethyl)glutathione dehydrogenase / alcohol dehydrogenase: Fdh (409773).
* Trichloroethanol <=> Trichloroethanol glucuronide. Trichloroethanol + UDP-glucuronate <=> Trichloroethanol glucuronide + UDP (R07106, EC 2.4.1.17). Catalysed by glucuronosyltransferase: 408788, 411021, 725106, 727593, 409203, 107965199, 413043, 100577140, 113218830, 725017, 725997.
* Trichloroethene => S-(1,2-Dichlorovinyl)glutathione. Trichloroethene + Glutathione <=> S-(1,2-Dichlorovinyl)glutathione + Hydrochloric acid (R07100, EC 2.5.1.18). Catalysed by glutathione S-transferase: gfzf, 410837, GstD1, 552314, 726823, 724197; prostaglandin-H2 D-isomerase / glutathione transferase: GstS1, GstS4, 552283.
* 2-Bromoacetaldehyde => S-(Formylmethyl)glutathione. 2-Bromoacetaldehyde + Glutathione <=> S-(Formylmethyl)glutathione + Hydrobromic acid (R07116, EC 2.5.1.18). Catalysed by glutathione S-transferase: gfzf, 410837, GstD1, 552314, 726823, 724197; prostaglandin-H2 D-isomerase / glutathione transferase: GstS1, GstS4, 552283.
* 1,2-Dibromoethane => Glutathione episulfonium ion. 1,2-Dibromoethane + Glutathione + H+ <=> Glutathione episulfonium ion + 2 Hydrobromic acid (R07113, EC 2.5.1.18). Catalysed by glutathione S-transferase: gfzf, 410837, GstD1, 552314, 726823, 724197; prostaglandin-H2 D-isomerase / glutathione transferase: GstS1, GstS4, 552283.
* Aflatoxin B1-exo-8,9-epoxide => Aflatoxin B1exo-8,9-epoxide-GSH. Aflatoxin B1-exo-8,9-epoxide + Glutathione <=> Aflatoxin B1exo-8,9-epoxide-GSH (R09409, EC 2.5.1.18). Catalysed by glutathione S-transferase: gfzf, 410837, GstD1, 552314, 726823, 724197; prostaglandin-H2 D-isomerase / glutathione transferase: GstS1, GstS4, 552283.
* 4-(N-Nitrosomethylamino)-1-(3-pyridyl)-1-butanone => 4-(Methylnitrosamino)-1-(3-pyridyl)-1-butanol. 4-(N-Nitrosomethylamino)-1-(3-pyridyl)-1-butanone + NADPH + H+ <=> 4-(Methylnitrosamino)-1-(3-pyridyl)-1-butanol + NADP+ (R09420, EC 1.1.1.184). Catalysed by carbonyl reductase 1: 551072.
* Links 4-(Methylnitrosamino)-1-(3-pyridyl)-1-butanol and 4-(Methylnitrosamino)-1-(3-pyridyl)-1-butanol glucuronide. 4-(Methylnitrosamino)-1-(3-pyridyl)-1-butanol + UDP-glucuronate <=> 4-(Methylnitrosamino)-1-(3-pyridyl)-1-butanol glucuronide + UDP (R09426, EC 2.4.1.17). Catalysed by glucuronosyltransferase: 408788, 411021, 725106, 727593, 409203, 107965199, 413043, 100577140, 113218830, 725017, 725997.
* Links 4-(Methylnitrosamino)-1-(3-pyridyl)-1-butanol and NNAL-N-glucuronide. 4-(Methylnitrosamino)-1-(3-pyridyl)-1-butanol + UDP-glucuronate <=> NNAL-N-glucuronide + UDP (R09427, EC 2.4.1.17). Catalysed by glucuronosyltransferase: 408788, 411021, 725106, 727593, 409203, 107965199, 413043, 100577140, 113218830, 725017, 725997.

The pathway described above: Metabolism of xenobiotics by cytochrome P450 - Apis mellifera (honey bee)
KEGG pathway ame00980
Class: Metabolism > Xenobiotics biodegradation and metabolism
